Isopentenyl diphosphate biosynthesis via DXP pathway in Ottowia beijingensis

Class: Isoprenoid biosynthesis. Proteins placed by automatic annotation (unreviewed entries).

Sub-pathway: isopentenyl diphosphate from 1-deoxy-D-xylulose 5-phosphate
Step 1 of 6: 1-deoxy-D-xylulose-5-phosphate reductoisomerase (EC 1.1.1.267). Genes: dxr (H0I39_14370, A0A853ITY7)
  2-C-methyl-D-erythritol 4-phosphate + NADP(+) = 1-deoxy-D-xylulose 5-phosphate + NADPH + H(+) [RHEA:13717]
Step 4 of 6: 2-C-methyl-D-erythritol 2,4-cyclodiphosphate synthase (EC 4.6.1.12). Genes: ispF (H0I39_14260, A0A853IPV7)
  4-CDP-2-C-methyl-D-erythritol 2-phosphate = 2-C-methyl-D-erythritol 2,4-cyclic diphosphate + CMP [RHEA:23864]
Step 5 of 6: (E)-4-hydroxy-3-methylbut-2-enyl-diphosphate synthase (flavodoxin) (EC 1.17.7.3). Genes: ispG (H0I39_16185, A0A853IY35)
  (2E)-4-hydroxy-3-methylbut-2-enyl diphosphate + oxidized [flavodoxin] + H2O + 2 H(+) = 2-C-methyl-D-erythritol 2,4-cyclic diphosphate + reduced [flavodoxin] [RHEA:43604]
Step 6 of 6: 4-hydroxy-3-methylbut-2-enyl diphosphate reductase (EC 1.17.7.4). Genes: ispH (H0I39_14055, A0A853IYE6)
  dimethylallyl diphosphate + 2 oxidized [2Fe-2S]-[ferredoxin] + H2O = (2E)-4-hydroxy-3-methylbut-2-enyl diphosphate + 2 reduced [2Fe-2S]-[ferredoxin] + 2 H(+) [RHEA:24825]
  isopentenyl diphosphate + 2 oxidized [2Fe-2S]-[ferredoxin] + H2O = (2E)-4-hydroxy-3-methylbut-2-enyl diphosphate + 2 reduced [2Fe-2S]-[ferredoxin] + 2 H(+) [RHEA:24488]
